Organism: Olea europaea var. sylvestris
Source: Oeuropaea_sylvestrisCyc enzyme list, placed on PMN pathways by enzyme name (computationally predicted pathway/genome database)

Steps:
1. D-glucopyranose 6-phosphate + NADP+ => 6-phospho D-glucono-1,5-lactone + NADPH + H+ (EC 1.1.1.49)
   enzyme: NADP+-dependent glucose-6-phosphate dehydrogenase, encoded by Oeu058761.1, Oeu043811.1, Oeu011353.1, Oeu041303.2, Oeu046876.1, Oeu034098.2, Oeu048587.1, Oeu012653.1, Oeu001323.3
2. 6-phospho D-glucono-1,5-lactone + H2O => H+ + D-gluconate 6-phosphate (EC 3.1.1.31)
   enzyme: 6-phosphogluconolactonase, encoded by Oeu005726.2, Oeu031533.1, Oeu018301.1, Oeu020364.3, Oeu001596.1, Oeu026024.1, Oeu037037.1, Oeu008566.1, Oeu001878.1, Oeu008568.1
3. D-gluconate 6-phosphate + NADP+ => D-ribulose 5-phosphate + CO2 + NADPH (EC 1.1.1.44)
   enzyme: 6-phosphogluconate dehydrogenase, decarboxylating, encoded by Oeu062196.1, Oeu059589.1, Oeu032849.1, Oeu042381.1, Oeu001637.1, Oeu048108.1

Genes (25): Oeu058761.1, Oeu043811.1, Oeu011353.1, Oeu041303.2, Oeu046876.1, Oeu034098.2, Oeu048587.1, Oeu012653.1, Oeu001323.3, Oeu005726.2, Oeu031533.1, Oeu018301.1, Oeu020364.3, Oeu001596.1, Oeu026024.1, Oeu037037.1, Oeu008566.1, Oeu001878.1, Oeu008568.1, Oeu062196.1, Oeu059589.1, Oeu032849.1, Oeu042381.1, Oeu001637.1, Oeu048108.1

Pathway name: pentose phosphate pathway (oxidative branch) I

Identifier: OXIDATIVEPENT-PWY
Pathway class: Pentose Phosphate Pathways
Part of: pentose phosphate pathway
Linked pathways: D-ribulose 5-phosphate -> pentose phosphate pathway (non-oxidative branch); D-gluconate 6-phosphate -> Entner-Doudoroff shunt
Evidence in the reference record: experimental

Summary (from the reference record of this pathway):
General Information: The pentose phosphate pathway is an alternative way of oxidizing glucose. This oxidation is coupled with NADPH synthesis. The pathway has two primary reaction sequences: the pentose phosphate pathway (oxidative branch) I and the pentose phosphate pathway (non-oxidative branch). In the former (the branch represented here), β-D-glucose 6-phosphate is oxidized to D-ribulose 5-phosphate; this step is the source of reducing equivalents for biosynthesis reactions in the shape of NADPH. The subsequent non-oxidative portion represents a series of transaldolase and transketolase reactions, in which D-ribulose 5-phosphate is converted into β-D-fructofuranose 6-phosphate and D-glyceraldehyde 3-phosphate. As a result this pathway is a source of reducing power and is also important for the conversion of hexoses to pentoses. This pathway is usually understood to be cytosolic. However, it was shown in spinach that the complete set of pentose phosphate pathway enzymes could be found in the chloroplasts of leaf cells, whereas only enzymes covering the first two steps of the pathway could be found in the cytosol [PMID 12228497].
